# NP+001178529
Organism: Rattus norvegicus (translated from human by orthology)
Identifier: NP_001178529

Regulation collected from pathway and interaction resources:
- Phosphorylation at Ser501 by Mapk3 [PhosphoSite]; Mapk1 [PhosphoSite]